L-valine biosynthesis in Geodermatophilus obscurus

Class: Amino-acid biosynthesis. Proteins placed by automatic annotation (unreviewed entries).

Sub-pathway: L-valine from pyruvate
Step 1 of 4: acetolactate synthase (EC 2.2.1.6). Genes: SAMN05660359_02991 (A0A1I5GPB3), SAMN05660359_02992 (A0A1I5GPG1)
  2 pyruvate + H(+) = (2S)-2-acetolactate + CO2 [RHEA:25249]
Step 2 of 4: ketol-acid reductoisomerase (NADP(+)) (EC 1.1.1.86); ketol-acid reductoisomerase [NAD(P)(+)] (EC 1.1.1.383). Genes: ilvC (SAMN05660359_02990, A0A1I5GPB2)
  (2R)-2,3-dihydroxy-3-methylbutanoate + NADP(+) = (2S)-2-acetolactate + NADPH + H(+) [RHEA:22068]
  (2R,3R)-2,3-dihydroxy-3-methylpentanoate + NADP(+) = (S)-2-ethyl-2-hydroxy-3-oxobutanoate + NADPH + H(+) [RHEA:13493]
Step 3 of 4: dihydroxy-acid dehydratase (EC 4.2.1.9). Genes: ilvD (SAMN05660359_02995, A0A1I5GPH0)
  (2R)-2,3-dihydroxy-3-methylbutanoate = 3-methyl-2-oxobutanoate + H2O [RHEA:24809]
  (2R,3R)-2,3-dihydroxy-3-methylpentanoate = (S)-3-methyl-2-oxopentanoate + H2O [RHEA:27694]
Step 4 of 4: branched-chain-amino-acid transaminase (EC 2.6.1.42). Genes: SAMN05660359_04537 (A0A1I5IDW8)
  L-valine + 2-oxoglutarate = 3-methyl-2-oxobutanoate + L-glutamate [RHEA:24813]
  L-leucine + 2-oxoglutarate = 4-methyl-2-oxopentanoate + L-glutamate [RHEA:18321]
  L-isoleucine + 2-oxoglutarate = (S)-3-methyl-2-oxopentanoate + L-glutamate [RHEA:24801]
